LPS core biosynthesis in Parafilimonas terrae

Class: Bacterial outer membrane biogenesis. Proteins placed by automatic annotation (unreviewed entries).

Member: lipid IVA 3-deoxy-D-manno-octulosonic acid transferase (EC 2.4.99.12). Genes: SAMN05444277_10995 (A0A1I5XPP2)
  lipid IVA (E. coli) + CMP-3-deoxy-beta-D-manno-octulosonate = alpha-Kdo-(2->6)-lipid IVA (E. coli) + CMP + H(+) [RHEA:28066]
